A KEGG organism pathway
Organism: Desulfobacca acetoxidans (Prokaryotes > Bacteria > Thermodesulfobacteriota > Desulfobacca)
Projected from a reference pathway through KEGG orthologs, so not all of it need apply to this organism.
Only part of this genome's gene assignments is listed here.

[Reaction sequence 1]
Step 1: alpha-D-Glucose => alpha-D-Glucose 6-phosphate. ATP + alpha-D-Glucose <=> ADP + alpha-D-Glucose 6-phosphate (R01786, EC 2.7.1.2). Catalysed by glucokinase: Desac_1053.
Step 2: alpha-D-Glucose 6-phosphate <=> D-Fructose 6-phosphate (R13199, EC 5.3.1.9). Catalysed by glucose-6-phosphate isomerase: Desac_0328.
Step 3: D-Fructose 6-phosphate => D-Fructose 1,6-bisphosphate. ATP + D-Fructose 6-phosphate <=> ADP + D-Fructose 1,6-bisphosphate (R00756, EC 2.7.1.11). Catalysed by 6-phosphofructokinase 1: Desac_2907.
Step 4: D-Fructose 1,6-bisphosphate <=> Glycerone phosphate + D-Glyceraldehyde 3-phosphate (R01068, EC 4.1.2.13). Catalysed by fructose 1,6-bisphosphate aldolase/phosphatase: Desac_2117; fructose-bisphosphate aldolase, class I: Desac_1262; fructose-bisphosphate aldolase / 2-amino-3,7-dideoxy-D-threo-hept-6-ulosonate synthase: Desac_0652.
Step 5: Glycerone phosphate <=> D-Glyceraldehyde 3-phosphate. D-Glyceraldehyde 3-phosphate <=> Glycerone phosphate (R01015, EC 5.3.1.1). Catalysed by triosephosphate isomerase (TIM): Desac_1975.
Step 6: D-Glyceraldehyde 3-phosphate <=> 3-Phospho-D-glyceroyl phosphate. D-Glyceraldehyde 3-phosphate + Orthophosphate + NAD+ <=> 3-Phospho-D-glyceroyl phosphate + NADH + H+ (R01061, EC 1.2.1.12). Catalysed by glyceraldehyde 3-phosphate dehydrogenase (phosphorylating): Desac_0671, Desac_1973.
Step 7: 3-Phospho-D-glyceroyl phosphate <=> 3-Phospho-D-glycerate. ATP + 3-Phospho-D-glycerate <=> ADP + 3-Phospho-D-glyceroyl phosphate (R01512, EC 2.7.2.3). Catalysed by phosphoglycerate kinase: Desac_1974.
Step 8: 3-Phospho-D-glycerate <=> 2-Phospho-D-glycerate. 2-Phospho-D-glycerate <=> 3-Phospho-D-glycerate (R01518, EC 5.4.2.11, 5.4.2.12). Catalysed by 2,3-bisphosphoglycerate-dependent phosphoglycerate mutase: Desac_2062; 2,3-bisphosphoglycerate-independent phosphoglycerate mutase: Desac_2027.
Step 9: 2-Phospho-D-glycerate <=> Phosphoenolpyruvate. 2-Phospho-D-glycerate <=> Phosphoenolpyruvate + H2O (R00658, EC 4.2.1.11). Catalysed by enolase 1/2/3: Desac_2750.
Step 10: Phosphoenolpyruvate => Pyruvate. ATP + Pyruvate <=> ADP + Phosphoenolpyruvate (R00200, EC 2.7.1.40). Catalysed by pyruvate kinase: Desac_0570.

[Reaction sequence 2]
Step 1: Oxaloacetate => Phosphoenolpyruvate. ATP + Oxaloacetate <=> ADP + Phosphoenolpyruvate + CO2 (R00341, EC 4.1.1.49). Catalysed by phosphoenolpyruvate carboxykinase (ATP): Desac_1987.
Step 2: Phosphoenolpyruvate <=> 2-Phospho-D-glycerate. Reaction R00658 (Desac_2750), as in step 9 of reaction sequence 1.
Step 3: 2-Phospho-D-glycerate <=> 3-Phospho-D-glycerate. Reaction R01518 (Desac_2062, Desac_2027), as in step 8 of reaction sequence 1.
Step 4: 3-Phospho-D-glycerate <=> 3-Phospho-D-glyceroyl phosphate. Reaction R01512 (Desac_1974), as in step 7 of reaction sequence 1.
Step 5: 3-Phospho-D-glyceroyl phosphate <=> D-Glyceraldehyde 3-phosphate. Reaction R01061 (Desac_0671, Desac_1973), as in step 6 of reaction sequence 1.
Step 6: D-Glyceraldehyde 3-phosphate <=> Glycerone phosphate. Reaction R01015 (Desac_1975), as in step 5 of reaction sequence 1.
Step 7: Glycerone phosphate + D-Glyceraldehyde 3-phosphate <=> D-Fructose 1,6-bisphosphate. Reaction R01068 (Desac_2117, Desac_1262, Desac_0652), as in step 4 of reaction sequence 1.
Step 8: D-Fructose 1,6-bisphosphate => D-Fructose 6-phosphate. D-Fructose 1,6-bisphosphate + H2O <=> D-Fructose 6-phosphate + Orthophosphate (R00762, EC 3.1.3.11). Catalysed by fructose 1,6-bisphosphate aldolase/phosphatase: Desac_2117.

[Reaction sequence 3 (genes listed for only part of it)]
Step 1: Pyruvate + Thiamin diphosphate => 2-(alpha-Hydroxyethyl)thiamine diphosphate. Pyruvate + Thiamin diphosphate <=> 2-(alpha-Hydroxyethyl)thiamine diphosphate + CO2 (R00014, EC 1.2.4.1). Catalysed by pyruvate dehydrogenase E1 component subunit alpha: Desac_0253; pyruvate dehydrogenase E1 component subunit beta: Desac_0252.
Step 2: 2-(alpha-Hydroxyethyl)thiamine diphosphate + Enzyme N6-(lipoyl)lysine <=> [Dihydrolipoyllysine-residue acetyltransferase] S-acetyldihydrolipoyllysine + Thiamin diphosphate (R03270, EC 1.2.4.1). Catalysed by pyruvate dehydrogenase E1 component subunit alpha: Desac_0253; pyruvate dehydrogenase E1 component subunit beta: Desac_0252.
Step 3: [Dihydrolipoyllysine-residue acetyltransferase] S-acetyldihydrolipoyllysine <=> Acetyl-CoA + Enzyme N6-(dihydrolipoyl)lysine. Acetyl-CoA + Enzyme N6-(dihydrolipoyl)lysine <=> CoA + [Dihydrolipoyllysine-residue acetyltransferase] S-acetyldihydrolipoyllysine (R02569, EC 2.3.1.12). Catalysed by pyruvate dehydrogenase E2 component (dihydrolipoyllysine-residue acetyltransferase): Desac_2889.
- Alternative to steps 1-3: Pyruvate => Acetyl-CoA. Pyruvate + CoA + NAD+ <=> Acetyl-CoA + CO2 + NADH + H+ (R00209, EC 1.2.1.104). Catalysed by pyruvate dehydrogenase E1 component subunit alpha: Desac_0253; pyruvate dehydrogenase E1 component subunit beta: Desac_0252; pyruvate dehydrogenase E2 component (dihydrolipoyllysine-residue acetyltransferase): Desac_2889. Alternatively: 2 Reduced ferredoxin + Acetyl-CoA + CO2 + 2 H+ <=> 2 Oxidized ferredoxin + Pyruvate + CoA (R01196, EC 1.2.7.1, 1.2.7.11). Catalysed by pyruvate ferredoxin oxidoreductase alpha subunit: Desac_1354; pyruvate ferredoxin oxidoreductase beta subunit: Desac_1353; pyruvate ferredoxin oxidoreductase delta subunit: Desac_1355; pyruvate ferredoxin oxidoreductase gamma subunit: Desac_1356; 2-oxoglutarate/2-oxoacid ferredoxin oxidoreductase subunit alpha: Desac_1829, Desac_2166; 2-oxoglutarate/2-oxoacid ferredoxin oxidoreductase subunit beta: Desac_2167, Desac_2673; pyruvate-ferredoxin/flavodoxin oxidoreductase: Desac_0544. Alternatively: Pyruvate + CoA + Oxidized flavodoxin <=> Acetyl-CoA + CO2 + Reduced flavodoxin (R10866, EC 1.2.8.1). Catalysed by pyruvate-ferredoxin/flavodoxin oxidoreductase: Desac_0544.
Step 4: Enzyme N6-(dihydrolipoyl)lysine <=> Enzyme N6-(lipoyl)lysine. Reaction R07618.

[Further reactions]
- beta-D-Glucose => beta-D-Glucose 6-phosphate. ATP + beta-D-Glucose <=> ADP + beta-D-Glucose 6-phosphate (R01600, EC 2.7.1.2). Catalysed by glucokinase: Desac_1053.
- alpha-D-Glucose 6-phosphate <=> beta-D-Glucose 6-phosphate (R02739, EC 5.3.1.9). Catalysed by glucose-6-phosphate isomerase: Desac_0328.
- alpha-D-Glucose 6-phosphate <=> beta-D-Fructose 6-phosphate (R02740, EC 5.3.1.9). Catalysed by glucose-6-phosphate isomerase: Desac_0328.
- D-Fructose 6-phosphate <=> D-Fructose 1,6-bisphosphate. Diphosphate + D-Fructose 6-phosphate <=> Orthophosphate + D-Fructose 1,6-bisphosphate (R00764, EC 2.7.1.90). Catalysed by diphosphate-dependent phosphofructokinase: Desac_2330.
- Pyruvate <=> Phosphoenolpyruvate. ATP + Pyruvate + H2O <=> AMP + Phosphoenolpyruvate + Orthophosphate (R00199, EC 2.7.9.2). Catalysed by pyruvate, water dikinase: Desac_0299, Desac_0436, Desac_1133, Desac_1607, Desac_1774, Desac_2394, Desac_2440.
- Pyruvate <=> Phosphoenolpyruvate. ATP + Pyruvate + Orthophosphate <=> AMP + Phosphoenolpyruvate + Diphosphate (R00206, EC 2.7.9.1). Catalysed by pyruvate, orthophosphate dikinase: Desac_1143.
- Acetyl-CoA => Acetate. ATP + Acetate + CoA <=> ADP + Acetyl-CoA + Orthophosphate (R00229, EC 6.2.1.13). Catalysed by acetate---CoA ligase (ADP-forming): Desac_1161, Desac_1738, Desac_1762.
- Ethanol <=> Acetaldehyde. Ethanol + NAD+ <=> Acetaldehyde + NADH + H+ (R00754, EC 1.1.1.1). Catalysed by alcohol dehydrogenase, propanol-preferring: Desac_2441.
- D-Glucose 1-phosphate => alpha-D-Glucose. D-Glucose 1-phosphate + H2O <=> alpha-D-Glucose + Orthophosphate (R00947, EC 3.1.3.10). Catalysed by glucose-1-phosphatase: Desac_2224.

This pathway is Glycolysis / Gluconeogenesis - Desulfobacca acetoxidans.
KEGG pathway dao00010
Class: Metabolism > Carbohydrate metabolism

[Modules complete in this genome]
- Glycolysis, core module involving three-carbon compounds (M00002)
- Gluconeogenesis, oxaloacetate => fructose-6P (M00003)
- Glycolysis (Embden-Meyerhof pathway), glucose => pyruvate (M00001)
- Pyruvate oxidation, pyruvate => acetyl-CoA (M00307)
